A KEGG organism pathway
Organism: Devosia algicola (Prokaryotes > Bacteria > Alphaproteobacteria > Devosia)
Derived from the reference map by orthology, which does not show that the pathway is active here.

Reactions
* D-Glucose 1-phosphate => dTDP-glucose. dTTP + D-Glucose 1-phosphate <=> Diphosphate + dTDP-glucose (R02328, EC 2.7.7.24). Catalysed by glucose-1-phosphate thymidylyltransferase: rfbA (PSQ19_01595).
* dTDP-glucose => dTDP-4-oxo-6-deoxy-D-glucose. dTDP-glucose <=> dTDP-4-oxo-6-deoxy-D-glucose + H2O (R06513, EC 4.2.1.46). Catalysed by dTDP-glucose 4,6-dehydratase: rfbB (PSQ19_01585).

Name of this pathway: Acarbose and validamycin biosynthesis - Devosia algicola
KEGG pathway dag00525
Class: Metabolism > Biosynthesis of other secondary metabolites
